Biotin biosynthesis in Aspergillus fumigatus Af293

Class: Cofactor biosynthesis. Proteins placed by automatic annotation (unreviewed entries).

Other members. Genes: bioDA (E6PBP9), AFUA_6G03660 (Q4WD65), AFUA_6G03670 (Q4WD66)
